Siroheme biosynthesis in Haloplanus salinarum

Class: Porphyrin-containing compound metabolism. Proteins placed by automatic annotation (unreviewed entries).

Sub-pathway: sirohydrochlorin from precorrin-2
Step 1 of 1: precorrin-2 dehydrogenase (EC 1.3.1.76). Genes: EI982_12280 (A0A6B9FAX8)
  precorrin-2 + NAD(+) = sirohydrochlorin + NADH + 2 H(+) [RHEA:15613]
